UMP biosynthesis via de novo pathway in Sphingomonas piscis

Class: Pyrimidine metabolism. Proteins placed by automatic annotation (unreviewed entries).

Sub-pathway: (S)-dihydroorotate from bicarbonate
Step 1 of 3: carbamoyl-phosphate synthase (glutamine-hydrolyzing) (EC 6.3.5.5); glutaminase (EC 3.5.1.2). Genes: carA (G7077_00585, A0A6G7YLM7)
  hydrogencarbonate + L-glutamine + 2 ATP + H2O = carbamoyl phosphate + L-glutamate + 2 ADP + phosphate + 2 H(+) [RHEA:18633]
  L-glutamine + H2O = L-glutamate + NH4(+) [RHEA:15889]
Step 1 of 3: carbamoyl-phosphate synthase (glutamine-hydrolyzing) (EC 6.3.5.5); carbamoyl-phosphate synthase (ammonia) (EC 6.3.4.16). Genes: carB (G7077_00575, A0A6G7YLL3)
  hydrogencarbonate + L-glutamine + 2 ATP + H2O = carbamoyl phosphate + L-glutamate + 2 ADP + phosphate + 2 H(+) [RHEA:18633]
  hydrogencarbonate + NH4(+) + 2 ATP = carbamoyl phosphate + 2 ADP + phosphate + 2 H(+) [RHEA:18029]
Step 2 of 3: aspartate carbamoyltransferase (EC 2.1.3.2). Genes: pyrB (G7077_12225, A0A6G7YS48)
  carbamoyl phosphate + L-aspartate = N-carbamoyl-L-aspartate + phosphate + H(+) [RHEA:20013]
Step 3 of 3: dihydroorotase (EC 3.5.2.3). Genes: pyrC (G7077_07590, A0A6G7YPW5)
  (S)-dihydroorotate + H2O = N-carbamoyl-L-aspartate + H(+) [RHEA:24296]

Sub-pathway: orotate from (S)-dihydroorotate (quinone route)
Step 1 of 1: dihydroorotate dehydrogenase (quinone) (EC 1.3.5.2). Genes: pyrD (G7077_06120, A0A6G7YP66)
  (S)-dihydroorotate + a quinone = orotate + a quinol [RHEA:30187]

Sub-pathway: UMP from orotate
Step 1 of 2: orotate phosphoribosyltransferase (EC 2.4.2.10). Genes: pyrE (G7077_08225, A0A6G7YQ67)
  orotidine 5'-phosphate + diphosphate = orotate + 5-phospho-alpha-D-ribose 1-diphosphate [RHEA:10380]
Step 2 of 2: orotidine-5'-phosphate decarboxylase (EC 4.1.1.23). Genes: pyrF (G7077_09390, A0A6G7YQR7)
  orotidine 5'-phosphate + H(+) = UMP + CO2 [RHEA:11596]
